(R)-pantothenate biosynthesis in Ancylomarina longa

Class: Cofactor biosynthesis. Proteins placed by automatic annotation (unreviewed entries).

Sub-pathway: (R)-pantoate from 3-methyl-2-oxobutanoate
Step 1 of 2: 3-methyl-2-oxobutanoate hydroxymethyltransferase (EC 2.1.2.11). Genes: panB (DLK05_12625, A0A434AGQ0)
  (6R)-5,10-methylene-5,6,7,8-tetrahydrofolate + 3-methyl-2-oxobutanoate + H2O = 2-dehydropantoate + (6S)-5,6,7,8-tetrahydrofolate [RHEA:11824]

Sub-pathway: beta-alanine from L-aspartate
Step 1 of 1: aspartate 1-decarboxylase (EC 4.1.1.11). Genes: panD (DLK05_11675, A0A434ATI5)
  L-aspartate + H(+) = beta-alanine + CO2 [RHEA:19497]

Sub-pathway: (R)-pantothenate from (R)-pantoate and beta-alanine
Step 1 of 1: pantoate--beta-alanine ligase (AMP-forming) (EC 6.3.2.1). Genes: panC (DLK05_11680, A0A434ATI2)
  (R)-pantoate + beta-alanine + ATP = (R)-pantothenate + AMP + diphosphate + H(+) [RHEA:10912]
